superpathway of thiamine diphosphate biosynthesis III (eukaryotes)

Organism: Ostreococcus lucimarinus
Source: OlucimarinusCyc enzyme list, placed on PMN pathways by enzyme name (computationally predicted pathway/genome database)

Identifier: THISYNARA-PWY
Synonyms: vitamin B1 biosynthesis IV (eukaryotes); thiamine diphosphate biosynthesis (plants)
Pathway class: Thiamine Biosynthesis
Sub-pathways: thiamine diphosphate biosynthesis IV (eukaryotes); 4-amino-2-methyl-5-diphosphomethylpyrimidine biosynthesis
Evidence in the reference record: computational

Summary (from the reference record of this pathway):
General Background Thiamine diphosphate, also known as vitamin B1, is known to play a fundamental role in energy metabolism. It is an essential cofactor for a variety of enzymes such as transketolase, pyruvate dehydrogenase, pyruvate decarboxylase, and α-ketoglutarate dehydrogenase [PMID 15326535]. Its discovery followed from the original early research on the anti-beriberi factor found in rice bran. Beriberi, a neurological disease, was particularly prevalent in Asia, where the refining of rice resulted in the removal of the thiamine-containing husk. Thiamine is synthesized de novo by microorganisms, plants and some lower eukaryotes (e.g. Plasmodium), but not by higher eukaryotes, which must obtain it through their diet. About This Pathway The thiamine biosynthesis pathway illustrated here has been most extensively studied in the yeast Saccharomyces cerevisiae and the plant Arabidopsis thaliana col. Thiamine phosphate is formed by the coupling of two moieties, the pyrimidine 4-amino-2-methyl-5-(diphosphomethyl)pyrimidine and the thiazole 4-methyl-5-(2-phosphooxyethyl)thiazole, which are produced by two different pathways. In eukaryotes thiamine phosphate is first dephosphorylated intothiamine, which is diphosphorylated to thiamine diphosphate, the activive form of thiamine. The occurrence of thiamine triphosphate in plants has also been demonstrated; however the physiological function of that compound remains to be shown [PMID 12943234]. While many of the enzymes involved in eukaryotic thiamine biosynthesis have been identified, most of the enzymes have not been extensively characterized at a biochemical level. Moreover, several steps in the pathway require further clarification. For example, the source of the sulfur in thiazole has not been identified, and the gene encoding the putative TMP phosphatase has not been discovered. The subcellular compartmentalization of thiamine biosynthesis is also a subject of on-going investigation. The Arabidopsis proteins TH1, ThiC, and TH1 all localize to the chloroplasts [PMID 18048325, 18332905, 17174261, 11575719], but THI1 can also localize to the mitochondria [PMID 11575719]. The downstream TPK1 and TPK2 enzymes are both cytosolic in Arabidopsis [PMID 17611796], suggesting that intermediates in the vitamin B1 biosynthesis pathway may need to be transported out of organelles for thiamine diphosphate synthesis to be completed. In addition, because TPP is used as a cofactor for enzymes present in different organelles, TPP transporters likely exist as well [PMID 17611796].

Steps:
[4-amino-2-methyl-5-diphosphomethylpyrimidine biosynthesis]
1. S-adenosyl-L-methionine + 5-amino-1-(5-phospho-β-D-ribosyl)imidazole => 4-amino-2-methyl-5-(phosphooxymethyl)pyrimidine + 5'-deoxyadenosine + L-methionine + formate + carbon monoxide + 3 H+ (EC 4.1.99.17; PYRIMSYN1-RXN)
   no enzyme is linked to this step in the database
2. 4-amino-2-methyl-5-(phosphooxymethyl)pyrimidine + ATP => 4-amino-2-methyl-5-(diphosphooxymethyl)pyrimidine + ADP (EC 2.7.4.7; PYRIMSYN3-RXN)
   enzyme: phosphomethylpyrimidine kinase, encoded by FGENESH1_PG.C_CHR_12000067
[thiazole biosynthesis III]
3. glycine + a [protein]-L-cysteine + NAD+ => 2-carboxylate-4-methyl-5-beta-(ethyl adenosine 5-diphosphate) thiazole + nicotinamide + a [protein]-2-aminoprop-2-enoate + 3 H2O + 2 H+ (EC 2.4.2.60; RXNQT-4300)
4. 2-carboxylate-4-methyl-5-beta-(ethyl adenosine 5-diphosphate) thiazole + H2O => AMP + 4-methyl-5-(2-phosphooxyethyl)thiazole + CO2 + H+ (RXNQT-4301)
[thiamine diphosphate biosynthesis IV (eukaryotes)]
5. 4-methyl-5-(2-phosphooxyethyl)thiazole + 4-amino-2-methyl-5-(diphosphooxymethyl)pyrimidine + H+ => thiamine phosphate + diphosphate (EC 2.5.1.3; THI-P-SYN-RXN)
   enzyme: thiamine phosphate synthase, encoded by FGENESH1_PG.C_CHR_12000067, E_GWEUK.6.581.1, GWEUK.6.718.1
6. thiamine phosphate + H2O => thiamine + phosphate (EC 3.1.3.100; RXNQT-4191)
   no enzyme is linked to this step in the database
7. thiamine + ATP => H+ + thiamine diphosphate + AMP (EC 2.7.6.2; THIAMIN-PYROPHOSPHOKINASE-RXN)
   enzyme: thiamine pyrophosphokinase, encoded by FGENESH1_PM.C_CHR_1000045, OST_06_020_051

Genes (5): FGENESH1_PG.C_CHR_12000067, E_GWEUK.6.581.1, GWEUK.6.718.1, FGENESH1_PM.C_CHR_1000045, OST_06_020_051
